MT1X
Organism: Homo sapiens
Evidence: text mining, prediction, high-throughput screens or automatic expansion of pathway diagrams; not curated as such by hand
Identifier: P80297
Protein name: Metallothionein-1X

Text-mined or predicted regulation:
1. Transcription factors without a cited paper, each regulates transcription of MT1X: AR [IntAct, DoRothEA confidence D]; CTCF, EGR1, ETS1, MITF, STAT1, TFAP2C [PAZAR, DoRothEA confidence D]; NR3C1, TCF4 [ENCODE-proximal]